Organism: Salinimonas iocasae. Proteins placed by automatic annotation (unreviewed entries).

Sub-pathway: protoheme from protoporphyrin-IX
Step 1 of 1: protoporphyrin ferrochelatase (EC 4.98.1.1); coproporphyrin ferrochelatase (EC 4.99.1.9). Genes: hemH (FBQ74_01690, A0A5B7YA34)
  heme b + 2 H(+) = protoporphyrin IX + Fe(2+) [RHEA:22584]
  Fe-coproporphyrin III + 2 H(+) = coproporphyrin III + Fe(2+) [RHEA:49572]

Not placed at a step:
Other members. Genes: FBQ74_00625 (A0A5B7YBS1)

Pathway: protoheme biosynthesis (porphyrin-containing compound metabolism) in Salinimonas iocasae.
